Organism: Desulfarculus baarsii DSM 2075, genome GCF_000143965.1 (Thermodesulfobacteriota); 21 of 21 orthologous groups of one pathway present.

- RpsA, Ribosomal protein S1 (COG0539): DEBA_RS13515 (WP_013259507.1, 582 aa)
- RpsB, Ribosomal protein S2 (COG0052): DEBA_RS03710 (WP_013257567.1, 273 aa)
- RpsC, Ribosomal protein S3 (COG0092): DEBA_RS14630 (WP_013259723.1, 219 aa)
- RpsD, Ribosomal protein S4 or related protein (COG0522): DEBA_RS14535 (WP_013259703.1, 209 aa)
- RpsE, Ribosomal protein S5 (COG0098): DEBA_RS14575 (WP_148227953.1, 174 aa)
- RpsF, Ribosomal protein S6 (COG0360): DEBA_RS18125 (WP_013258549.1, 141 aa)
- RpsG, Ribosomal protein S7 (COG0049): DEBA_RS14680 (WP_013259733.1, 156 aa)
- RpsH, Ribosomal protein S8 (COG0096): DEBA_RS14590 (WP_013259715.1, 131 aa)
- RpsI, Ribosomal protein S9 (COG0103): DEBA_RS04105 (WP_013257646.1, 131 aa)
- RpsJ, Ribosomal protein S10 (COG0051): DEBA_RS14665 (WP_148227955.1, 102 aa)
- RpsK, Ribosomal protein S11 (COG0100): DEBA_RS14540 (WP_013259704.1, 131 aa)
- RpsL, Ribosomal protein S12 (COG0048): DEBA_RS14685 (WP_013259734.1, 123 aa)
- RpsM, Ribosomal protein S13 (COG0099): DEBA_RS14545 (WP_013259705.1, 123 aa)
- RpsN, Ribosomal protein S14 (COG0199): DEBA_RS14595 (WP_013259716.1, 61 aa)
- RpsO, Ribosomal protein S15P/S13E (COG0184): DEBA_RS04500 (WP_013257720.1, 89 aa)
- RpsP, Ribosomal protein S16 (COG0228): DEBA_RS15830 (WP_013259957.1, 85 aa)
- RpsQ, Ribosomal protein S17 (COG0186): DEBA_RS14615 (WP_013259720.1, 87 aa)
- RpsR, Ribosomal protein S18 (COG0238): DEBA_RS18120 (WP_013258548.1, 78 aa)
- RpsS, Ribosomal protein S19 (COG0185): DEBA_RS14640 (WP_013259725.1, 92 aa)
- RpsT, Ribosomal protein S20 (COG0268): DEBA_RS07070 (WP_013258236.1, 88 aa)
- RpsU, Ribosomal protein S21 (COG0828): DEBA_RS09595 (WP_013258728.1, 71 aa)

Pathway or system: Ribosome 30S subunit.
